KBase model GCF_000014245.1: Transport, Vacuolar
Organism: Chelativorans sp. BNC1
3 reactions and 2 genes.
The model file names no subsystems; reactions are grouped by the subsystem or pathway that their identifiers have in BiGG, VMH, KEGG or MetaCyc, so a group may be only a fragment of its pathway.

reaction | equation | compartment | EC | gene rule | PMID
rxn05319_c0: H2Ot5 | H2O [cytosol] => H2O [extracellular space] | several | - | - | -
rxn05297_c0: GLUt2 | L-Glutamate [extracellular space] + H+ [extracellular space] <=> L-Glutamate [cytosol] + H+ [cytosol] | several | - | MESO_RS17800 | -
rxn05305_c0: L-lysine transport out via proton antiport reversible | L-Lysine [cytosol] + H+ [extracellular space] <=> L-Lysine [extracellular space] + H+ [cytosol] | several | - | MESO_RS09310 | -